Organism: Rosistilla ulvae. Proteins placed by automatic annotation (unreviewed entries).

Sub-pathway: (S)-tetrahydrodipicolinate from L-aspartate
Step 1 of 4: aspartate kinase (EC 2.7.2.4). Genes: lysC (EC9_34760, A0A517M346)
  L-aspartate + ATP = 4-phospho-L-aspartate + ADP [RHEA:23776]
Step 2 of 4: aspartate-semialdehyde dehydrogenase (EC 1.2.1.11). Genes: asd (EC9_08380, A0A517LVL0)
  L-aspartate 4-semialdehyde + phosphate + NADP(+) = 4-phospho-L-aspartate + NADPH + H(+) [RHEA:24284]
Step 3 of 4: 4-hydroxy-tetrahydrodipicolinate synthase (EC 4.3.3.7). Genes: dapA_4 (EC9_39910, A0A517M4J6)
  L-aspartate 4-semialdehyde + pyruvate = (2S,4S)-4-hydroxy-2,3,4,5-tetrahydrodipicolinate + H2O + H(+) [RHEA:34171]
Step 4 of 4: 4-hydroxy-tetrahydrodipicolinate reductase (EC 1.17.1.8). Genes: dapB (EC9_08940, A0A517LVR6)
  (S)-2,3,4,5-tetrahydrodipicolinate + NADP(+) + H2O = (2S,4S)-4-hydroxy-2,3,4,5-tetrahydrodipicolinate + NADPH + H(+) [RHEA:35331]
  (S)-2,3,4,5-tetrahydrodipicolinate + NAD(+) + H2O = (2S,4S)-4-hydroxy-2,3,4,5-tetrahydrodipicolinate + NADH + H(+) [RHEA:35323]

Sub-pathway: DL-2,6-diaminopimelate from LL-2,6-diaminopimelate
Step 1 of 1: diaminopimelate epimerase (EC 5.1.1.7). Genes: dapF (EC9_35720, A0A517M3C0)
  (2S,6S)-2,6-diaminopimelate = meso-2,6-diaminopimelate [RHEA:15393]

Sub-pathway: L-lysine from DL-2,6-diaminopimelate
Step 1 of 1: diaminopimelate decarboxylase (EC 4.1.1.20). Genes: lysA_1 (EC9_00040, A0A517LTA4)
  meso-2,6-diaminopimelate + H(+) = L-lysine + CO2 [RHEA:15101]

Pathway: L-lysine biosynthesis via DAP pathway (amino-acid biosynthesis) in Rosistilla ulvae.
